# RNA biosynthesis > transcriptional regulation > transcription factor (TCX/CPP)

Organism: Gossypium hirsutum
Source: MapMan bin assignment (PLAZA 5.0)

Genes assigned to this bin (19):
Gohir.A06G094200, Gohir.D03G060612, Gohir.A02G033800, Gohir.D13G211400, Gohir.D10G069900, Gohir.A11G254450, Gohir.A13G206800, Gohir.A06G064200, Gohir.D05G025800, Gohir.D13G108200, Gohir.A13G105000, Gohir.D02G040400, Gohir.A05G024300, Gohir.A02G112600, Gohir.D06G093800, Gohir.A10G081500, Gohir.D06G062800, Gohir.D07G006900, Gohir.A07G005200

Identifier: 15.5.9
Parent bin: RNA biosynthesis > transcriptional regulation
